A KEGG organism pathway
Organism: Phreatobacter stygius (Prokaryotes > Bacteria > Alphaproteobacteria > Phreatobacter)
Projected from a reference pathway through KEGG orthologs, so not all of it need apply to this organism.

Reactions
  Daidzin => Daidzein. Daidzin + H2O <=> Daidzein + beta-D-Glucose (R13051, EC 3.2.1.21). Catalysed by beta-glucosidase: E8M01_00280.
  Genistin => Genistein. Genistin + H2O <=> Genistein + beta-D-Glucose (R13052, EC 3.2.1.21). Catalysed by beta-glucosidase: E8M01_00280.
  Isoquercitrin => Quercetin. Isoquercitrin + H2O <=> Quercetin + beta-D-Glucose (R13065, EC 3.2.1.21). Catalysed by beta-glucosidase: E8M01_00280.
  Naringenin 7-O-beta-D-glucoside => Naringenin. Naringenin 7-O-beta-D-glucoside + H2O <=> Naringenin + beta-D-Glucose (R13081, EC 3.2.1.21). Catalysed by beta-glucosidase: E8M01_00280.

Name of this pathway: Degradation of flavonoids - Phreatobacter stygius
KEGG pathway pstg00946
Class: Metabolism > Biosynthesis of other secondary metabolites
